L-asparagine biosynthesis in Ancylomarina subtilis

Class: Amino-acid biosynthesis. Proteins placed by automatic annotation (unreviewed entries).

Sub-pathway: L-asparagine from L-aspartate (ammonia route)
Step 1 of 1: aspartate--ammonia ligase (EC 6.3.1.1). Genes: asnA (EV201_0665, A0A4Q7VIZ0)
  L-aspartate + NH4(+) + ATP = L-asparagine + AMP + diphosphate + H(+) [RHEA:11372]
